FMN biosynthesis in Rhipidura dahli

Class: Cofactor biosynthesis. Proteins placed by automatic annotation (unreviewed entries).

Sub-pathway: FMN from riboflavin (ATP route)
Step 1 of 1: riboflavin kinase (EC 2.7.1.26). Genes: Rfk (RHIDAH_R05087, A0A7K9W757)
  riboflavin + ATP = FMN + ADP + H(+) [RHEA:14357]
